Organism: Clostridium oryzae. Proteins placed by automatic annotation (unreviewed entries).

Member: cysteine desulfurase (EC 2.8.1.7). Genes: iscS_1 (CLORY_11260, A0A1V4IUA4)
  (sulfur carrier)-H + L-cysteine = (sulfur carrier)-SH + L-alanine [RHEA:43892]

Pathway: iron-sulfur cluster biosynthesis (cofactor biosynthesis) in Clostridium oryzae.
